One subsystem of AGORA2 Parabacteroides sp D13, a genome-scale metabolic model of Parabacteroides sp D13, version 2.01: 22 reactions and 16 genes.
Reactions are grouped by the subsystem they have in other AGORA2 strains.

1. dihydroxy-acid dehydratase (2,3-dihydroxy-3-methylbutanoate), EC 4.2.1.9
   (R)-2,3-Dihydroxy-3-methylbutanoate => 3-methyl-2-oxobutanoate + H2O  (cytoplasm)
   Genes: 563193.3.3093.peg or 563193.3.4337.peg

2. 3-methyl-2-oxobutanoate synthase, EC 2.3.3.13, 4.1.3.12
   3-Carboxy-3-hydroxy-4-methylpentanoate + CoA + H+ <=> 3-methyl-2-oxobutanoate + Acetyl-CoA + H2O  (cytoplasm)
   Genes: 563193.3.3100.peg

3. Valine Transaminase, EC 2.6.1.42, 2.6.1.6
   2-Oxoglutarate + L-valine <=> 3-methyl-2-oxobutanoate + L-glutamate  (cytoplasm)
   Genes: 563193.3.1110_18.peg

4. Isoleucine Transaminase, EC 2.6.1.42
   2-Oxoglutarate + L-isoleucine <=> 3-methyl-2-oxopentanoate + L-glutamate  (cytoplasm)
   Genes: 563193.3.1110_18.peg

5. Leucine Transaminase, EC 2.6.1.42, 2.6.1.6, 2.6.1.67
   2-Oxoglutarate + L-leucine <=> 4-methyl-2-oxopentanoate + L-glutamate  (cytoplasm)
   Genes: 563193.3.1110_18.peg

6. citramalate synthase
   Acetyl-CoA + H2O + Pyruvate => (R)-2-Methylmalate + CoA + H+  (cytoplasm)
   Genes: 563193.3.3103.peg

7. (2R,3S)-3-methylmalate:NAD+ oxidoreductase
   D-erythro-3-Methylmalate + NAD+ => 2-Oxobutanoate + CO2 + NADH  (cytoplasm)
   Genes: 563193.3.3106.peg

8. (S)-2-Aceto-2-hydroxybutanoate pyruvate-lyase (carboxylating), EC 2.2.1.6
   2-Oxobutanoate + Hydroxy ethyl Thiamin diphosphate <=> (S)-2-Aceto-2-hydroxybutanoate + Thiamine diphosphate  (cytoplasm)
   Genes: 563193.3.3094_6.peg or 563193.3.3095_7.peg

9. (S)-2-Aceto-2-hydroxybutanoate isomerase, EC 1.1.1.86, 5.4.99.3
   (S)-2-Aceto-2-hydroxybutanoate <=> (R)-3-Hydroxy-3-methyl-2-oxopentanoate  (cytoplasm)
   Genes: 563193.3.peg.3097

10. (R)-2,3-Dihydroxy-3-methylpentanoate:NADP+ oxidoreductase, EC 1.1.1.86
   (R)-2,3-Dihydroxy-3-methylpentanoate + NADP+ <=> (R)-3-Hydroxy-3-methyl-2-oxopentanoate + H+ + NADPH  (cytoplasm)
   Genes: 563193.3.peg.3097

11. ketol-acid reductoisomerase (2-Acetolactate), EC 1.1.1.86
   (S)-2-Aceto-2-hydroxybutanoate + H+ + NADPH <=> (R)-2,3-Dihydroxy-3-methylpentanoate + NADP+  (cytoplasm)
   Genes: 563193.3.3097.peg

12. Dihydroxy-acid dehydratase (2,3-dihydroxy-3-methylpentanoate), EC 4.2.1.9
   (R)-2,3-Dihydroxy-3-methylpentanoate => 3-methyl-2-oxopentanoate + H2O  (cytoplasm)
   Genes: 563193.3.3093.peg or 563193.3.4337.peg

13. pyruvatethiamin diphosphate acetaldehydetransferase, EC 2.2.1.6
   H+ + Pyruvate + Thiamine diphosphate => CO2 + Hydroxy ethyl Thiamin diphosphate  (cytoplasm)
   Genes: 563193.3.peg.3094 and 563193.3.peg.3095

14. 2-Acetolactate pyruvate-lyase (carboxylating), EC 2.2.1.6
   (S)-2-Acetolactate + Thiamine diphosphate <=> Hydroxy ethyl Thiamin diphosphate + Pyruvate  (cytoplasm)
   Genes: 563193.3.3094_6.peg or 563193.3.3095_7.peg

15. 3-isopropylmalate dehydrogenase (EC 1.1.1.85)
   3-Carboxy-2-hydroxy-4-methylpentanoate + NAD+ <=> 3-Carboxy-4-methyl-2-oxopentanoate + H+ + NADH  (cytoplasm)
   Genes: 563193.3.3106.peg

16. 2-Oxo-4-methyl-3-carboxypentanoate decarboxylation, EC 1.1.1.85
   3-Carboxy-4-methyl-2-oxopentanoate + H+ => 4-methyl-2-oxopentanoate + CO2  (cytoplasm)

17. 3-isopropylmalate dehydratase, EC 4.2.1.33
   3-Carboxy-2-hydroxy-4-methylpentanoate <=> 2-Isopropylmaleate + H2O  (cytoplasm)
   Genes: 563193.3.3101_15.peg or 563193.3.3102_16.peg

18. 2-isopropylmalate hydratase, EC 4.2.1.33
   2-Isopropylmaleate + H2O <=> 3-Carboxy-3-hydroxy-4-methylpentanoate  (cytoplasm)
   Genes: 563193.3.3101_15.peg or 563193.3.3102_16.peg

19. ketol-acid reductoisomerase (2,3-dihydroxy-3-methylbutanoate), EC 1.1.1.86
   (R)-2,3-Dihydroxy-3-methylbutanoate + NADP+ <=> (S)-2-Acetolactate + H+ + NADPH  (cytoplasm)
   Genes: 563193.3.3097.peg

20. (S)-2-Acetolactate isomerase, EC 5.4.99.3, 1.1.1.86
   (S)-2-Acetolactate <=> 2-Oxo-3-hydroxyisovalerate  (cytoplasm)
   Genes: 563193.3.3097.peg

21. ketol-acid reductoisomerase (2,3-dihydroxy-3-methylbutanoate), EC 1.1.1.86
   (R)-2,3-Dihydroxy-3-methylbutanoate + NADP+ <=> 2-Oxo-3-hydroxyisovalerate + H+ + NADPH  (cytoplasm)
   Genes: 563193.3.3097.peg

22. Methylmalonyl Coenzyme A Decarboxylase, EC 4.1.1.9
   H+ + (S)-methylmalonyl-CoA(5-) => CO2 + Propanoyl-CoA  (cytoplasm)
   Genes: 563193.3.peg.4346 and 563193.3.peg.4349

Subsystem: Valine, leucine, and isoleucine metabolism